Organism: Mesobacillus campisalis. Proteins placed by automatic annotation (unreviewed entries).

Sub-pathway: CoA from (R)-pantothenate
Step 1 of 5: pantothenate kinase (EC 2.7.1.33). Genes: coaX (WQ57_18010, A0A0M2SR57)
  (R)-pantothenate + ATP = (R)-4'-phosphopantothenate + ADP + H(+) [RHEA:16373]
Step 3 of 5: phosphopantothenoylcysteine decarboxylase (EC 4.1.1.36); phosphopantothenate--cysteine ligase (CTP) (EC 6.3.2.5). Genes: coaBC (WQ57_02710, A0A0M2T2X0)
  N-[(R)-4-phosphopantothenoyl]-L-cysteine + H(+) = (R)-4'-phosphopantetheine + CO2 [RHEA:16793]
  (R)-4'-phosphopantothenate + L-cysteine + CTP = N-[(R)-4-phosphopantothenoyl]-L-cysteine + CMP + diphosphate + H(+) [RHEA:19397]
Step 4 of 5: pantetheine-phosphate adenylyltransferase (EC 2.7.7.3). Genes: coaD (WQ57_03010, A0A0M2T4D4)
  (R)-4'-phosphopantetheine + ATP + H(+) = 3'-dephospho-CoA + diphosphate [RHEA:19801]
Step 5 of 5: dephospho-CoA kinase (EC 2.7.1.24). Genes: coaE (WQ57_09030, A0A0M2SUT8)
  3'-dephospho-CoA + ATP = ADP + CoA + H(+) [RHEA:18245]

Pathway: coenzyme A biosynthesis (cofactor biosynthesis) in Mesobacillus campisalis.
